A KEGG organism pathway
Organism: Citromicrobium sp. JL477 (Prokaryotes > Bacteria > Alphaproteobacteria > Citromicrobium)
Genes are placed on KEGG's reference pathway by orthology. The organism may not use every step.
Only part of this genome's gene assignments is listed here.

[Genes]
  WG74_07620: UDP-diphospho-muramoylpentapeptide beta-N-acetylglucosaminyltransferase [K02563; EC 2.4.1.227]
  WG74_14660: peptidase [K06985]
  WG74_13835: histidine kinase [K13587; EC 2.7.13.3]

The pathway described above: Cell cycle - Caulobacter - Citromicrobium sp. JL477
KEGG pathway cij04112
Class: Cellular Processes > Cell growth and death
